One subsystem of ecHepG2_batch (ecModels, ecHepG2), a genome-scale metabolic model of Homo sapiens: 2017 reactions and 152 genes (part 5 of 8).

997. (reversible)
   D-serine [extracellular] + glutamine [cytosol] → D-serine [cytosol] + glutamine [extracellular]
   Genes: SLC3A2

998. (reversible)
   glutamine [extracellular] → glutamine [cytosol]
   Genes: SLC7A2 or SLC7A5 or SLC36A1 or SLC7A1 or SLC43A1 or SLC7A7 or SLC43A2 or SLC3A2

999. HMR_5739
   glutamine [cytosol] + Na+ [extracellular] + proline [extracellular] → glutamine [extracellular] + Na+ [cytosol] + proline [cytosol]
   Genes: SLC7A6

1000. (reversible)
   glutamine [extracellular] + glycine [cytosol] → glutamine [cytosol] + glycine [extracellular]
   Genes: SLC7A5

1001. HMR_5769
   glutamine [cytosol] + Na+ [extracellular] + valine [extracellular] → glutamine [extracellular] + Na+ [cytosol] + valine [cytosol]
   Genes: SLC7A6

1002. (reversible)
   glutamine [extracellular] + serine [cytosol] → glutamine [cytosol] + serine [extracellular]
   Genes: SLC7A5 or SLC3A2

1003. HMR_5784
   glutamine [cytosol] + Na+ [extracellular] + threonine [extracellular] → glutamine [extracellular] + Na+ [cytosol] + threonine [cytosol]
   Genes: SLC7A6 or SLC1A5

1004. (reversible)
   glutamine [extracellular] + methionine [cytosol] → glutamine [cytosol] + methionine [extracellular]
   Genes: SLC7A5

1005. HMR_5799
   glutamine [cytosol] + homoserine [extracellular] + Na+ [extracellular] → glutamine [extracellular] + homoserine [cytosol] + Na+ [cytosol]
   Genes: SLC7A6

1006. (reversible)
   glutamine [extracellular] + tryptophan [cytosol] → glutamine [cytosol] + tryptophan [extracellular]
   Genes: SLC7A5

1007. HMR_5814
   glutamine [cytosol] + isoleucine [extracellular] + Na+ [extracellular] → glutamine [extracellular] + isoleucine [cytosol] + Na+ [cytosol]
   Genes: SLC7A6

1008. (reversible)
   glutamine [extracellular] + phenylalanine [cytosol] → glutamine [cytosol] + phenylalanine [extracellular]
   Genes: SLC7A5

1009. HMR_5909
   glutamine [cytosol] + lysine [extracellular] → glutamine [extracellular] + lysine [cytosol]
   Genes: SLC7A9 or SLC7A6

1010. (reversible)
   glutamine [extracellular] + tyrosine [cytosol] → glutamine [cytosol] + tyrosine [extracellular]
   Genes: SLC7A5

1011. HMR_5941
   glutamine [cytosol] + ornithine [extracellular] → glutamine [extracellular] + ornithine [cytosol]
   Genes: SLC7A9 or SLC7A6

1012. (reversible)
   glutamine [extracellular] + leucine [cytosol] → glutamine [cytosol] + leucine [extracellular]
   Genes: SLC7A5

1013. HMR_5957
   glutamine [cytosol] + histidine [extracellular] → glutamine [extracellular] + histidine [cytosol]
   Genes: SLC7A9 or SLC7A6

1014. (reversible)
   glutamine [extracellular] + proline [cytosol] → glutamine [cytosol] + proline [extracellular]
   Genes: SLC7A5

1015. HMR_5517
   methionine [cytosol] + proline [extracellular] → methionine [extracellular] + proline [cytosol]
   Genes: SLC7A5

1016. HMR_5324
   methionine [extracellular] + Na+ [extracellular] → methionine [cytosol] + Na+ [cytosol]
   Genes: SLC6A14 or SLC38A1 or SLC38A2 or SLC22A5

1017. HMR_5073
   methionine [cytosol] → methionine [extracellular]
   Genes: SLC7A2 or SLC7A5 or SLC36A1 or SLC7A1 or SLC43A1 or SLC7A7 or SLC43A2 or SLC3A2

1018. HMR_5516
   leucine [cytosol] + methionine [extracellular] → leucine [extracellular] + methionine [cytosol]
   Genes: SLC7A5 or SLC3A2

1019. HMR_5561
   homoserine [cytosol] + leucine [extracellular] → homoserine [extracellular] + leucine [cytosol]
   Genes: SLC7A5

1020. HMR_5800
   homoserine [extracellular] + Na+ [extracellular] + serine [cytosol] → homoserine [cytosol] + Na+ [cytosol] + serine [extracellular]
   Genes: SLC7A6

1021. HMR_5510
   homoserine [cytosol] + serine [extracellular] → homoserine [extracellular] + serine [cytosol]
   Genes: SLC7A5

1022. HMR_5801
   homoserine [extracellular] + methionine [cytosol] + Na+ [extracellular] → homoserine [cytosol] + methionine [extracellular] + Na+ [cytosol]
   Genes: SLC7A6

1023. HMR_5521
   homoserine [cytosol] + methionine [extracellular] → homoserine [extracellular] + methionine [cytosol]
   Genes: SLC7A5

1024. HMR_5802
   homoserine [extracellular] + Na+ [extracellular] + tryptophan [cytosol] → homoserine [cytosol] + Na+ [cytosol] + tryptophan [extracellular]
   Genes: SLC7A6

1025. HMR_5531
   homoserine [cytosol] + tryptophan [extracellular] → homoserine [extracellular] + tryptophan [cytosol]
   Genes: SLC7A5 or ABCA1

1026. HMR_5803
   homoserine [extracellular] + Na+ [extracellular] + phenylalanine [cytosol] → homoserine [cytosol] + Na+ [cytosol] + phenylalanine [extracellular]
   Genes: SLC7A6

1027. HMR_5540
   homoserine [cytosol] + phenylalanine [extracellular] → homoserine [extracellular] + phenylalanine [cytosol]
   Genes: SLC7A5 or ABCA1

1028. HMR_5804
   homoserine [extracellular] + Na+ [extracellular] + tyrosine [cytosol] → homoserine [cytosol] + Na+ [cytosol] + tyrosine [extracellular]
   Genes: SLC7A6

1029. HMR_5548
   homoserine [cytosol] + tyrosine [extracellular] → homoserine [extracellular] + tyrosine [cytosol]
   Genes: SLC7A5

1030. HMR_5806
   homoserine [extracellular] + leucine [cytosol] + Na+ [extracellular] → homoserine [cytosol] + leucine [extracellular] + Na+ [cytosol]
   Genes: SLC7A6

1031. HMR_5566
   homoserine [cytosol] + proline [extracellular] → homoserine [extracellular] + proline [cytosol]
   Genes: SLC7A5

1032. HMR_5807
   homoserine [extracellular] + Na+ [extracellular] + proline [cytosol] → homoserine [cytosol] + Na+ [cytosol] + proline [extracellular]
   Genes: SLC7A6

1033. HMR_5573
   homoserine [cytosol] + valine [extracellular] → homoserine [extracellular] + valine [cytosol]
   Genes: SLC7A5

1034. HMR_5809
   homoserine [extracellular] + Na+ [extracellular] + valine [cytosol] → homoserine [cytosol] + Na+ [cytosol] + valine [extracellular]
   Genes: SLC7A6

1035. HMR_5575
   homoserine [cytosol] + threonine [extracellular] → homoserine [extracellular] + threonine [cytosol]
   Genes: SLC7A5

1036. HMR_5810
   homoserine [extracellular] + Na+ [extracellular] + threonine [cytosol] → homoserine [cytosol] + Na+ [cytosol] + threonine [extracellular]
   Genes: SLC7A6

1037. HMR_5577
   homoserine [cytosol] + isoleucine [extracellular] → homoserine [extracellular] + isoleucine [cytosol]
   Genes: SLC7A5

1038. HMR_5811
   homoserine [extracellular] + isoleucine [cytosol] + Na+ [extracellular] → homoserine [cytosol] + isoleucine [extracellular] + Na+ [cytosol]
   Genes: SLC7A6

1039. HMR_5645
   homoserine [cytosol] + Na+ [extracellular] + serine [extracellular] → homoserine [extracellular] + Na+ [cytosol] + serine [cytosol]
   Genes: SLC7A6 or SLC7A5

1040. HMR_5897
   homoserine [extracellular] + lysine [cytosol] + Na+ [extracellular] → homoserine [cytosol] + lysine [extracellular] + Na+ [cytosol]
   Genes: SLC7A6

1041. HMR_5660
   homoserine [cytosol] + methionine [extracellular] + Na+ [extracellular] → homoserine [extracellular] + methionine [cytosol] + Na+ [cytosol]
   Genes: SLC7A6 or SLC7A5

1042. HMR_5899
   homoserine [extracellular] + Na+ [extracellular] + ornithine [cytosol] → homoserine [cytosol] + Na+ [cytosol] + ornithine [extracellular]
   Genes: SLC7A6

1043. HMR_5675
   homoserine [cytosol] + Na+ [extracellular] + tryptophan [extracellular] → homoserine [extracellular] + Na+ [cytosol] + tryptophan [cytosol]
   Genes: SLC7A6 or SLC7A5

1044. HMR_5900
   histidine [cytosol] + homoserine [extracellular] + Na+ [extracellular] → histidine [extracellular] + homoserine [cytosol] + Na+ [cytosol]
   Genes: SLC7A6

1045. HMR_5955
   glycine [cytosol] + histidine [extracellular] → glycine [extracellular] + histidine [cytosol]
   Genes: SLC7A9 or SLC7A6

1046. HMR_9606
   glycine [extracellular] + H+ [cytosol] + Na+ [extracellular] → glycine [cytosol] + H+ [extracellular] + Na+ [cytosol]
   Genes: SLC38A5

1047. HMR_5812
   glycine [cytosol] + isoleucine [extracellular] + Na+ [extracellular] → glycine [extracellular] + isoleucine [cytosol] + Na+ [cytosol]
   Genes: SLC7A6

1048. HMR_9616
   chloride [extracellular] + glycine [extracellular] + Na+ [extracellular] → chloride [cytosol] + glycine [cytosol] + Na+ [cytosol]
   Genes: SLC6A9

1049. HMR_5907
   glycine [cytosol] + lysine [extracellular] → glycine [extracellular] + lysine [cytosol]
   Genes: SLC7A9 or SLC7A6

1050. (reversible)
   glycine [extracellular] + serine [cytosol] → glycine [cytosol] + serine [extracellular]
   Genes: SLC7A5 or SLC3A2

1051. HMR_5939
   glycine [cytosol] + ornithine [extracellular] → glycine [extracellular] + ornithine [cytosol]
   Genes: SLC7A9 or SLC7A6

1052. (reversible)
   glycine [extracellular] + methionine [cytosol] → glycine [cytosol] + methionine [extracellular]
   Genes: SLC7A5

1053. (reversible)
   D-alanine [extracellular] + glycine [cytosol] → D-alanine [cytosol] + glycine [extracellular]
   Genes: SLC3A2

1054. (reversible)
   glycine [extracellular] + tryptophan [cytosol] → glycine [cytosol] + tryptophan [extracellular]
   Genes: SLC7A5

1055. (reversible)
   D-serine [extracellular] + glycine [cytosol] → D-serine [cytosol] + glycine [extracellular]
   Genes: SLC3A2

1056. (reversible)
   glycine [extracellular] + phenylalanine [cytosol] → glycine [cytosol] + phenylalanine [extracellular]
   Genes: SLC7A5

1057. HMR_5319
   Na+ [extracellular] + phenylalanine [extracellular] → Na+ [cytosol] + phenylalanine [cytosol]
   Genes: SLC7A2 or SLC6A14 or SLC38A1 or SLC38A2 or SLC7A1

1058. HMR_5082
   phenylalanine [cytosol] → phenylalanine [extracellular]
   Genes: SLC7A2 or SLC7A5 or SLC16A10 or SLC36A1 or SLC7A1 or SLC43A1 or SLC7A7 or SLC43A2 or SLC3A2

1059. HMR_5513
   methionine [cytosol] + phenylalanine [extracellular] → methionine [extracellular] + phenylalanine [cytosol]
   Genes: SLC7A5

1060. HMR_5522
   isoleucine [cytosol] + methionine [extracellular] → isoleucine [extracellular] + methionine [cytosol]
   Genes: SLC7A5

1061. HMR_5316
   isoleucine [extracellular] + Na+ [extracellular] → isoleucine [cytosol] + Na+ [cytosol]
   Genes: SLC6A14

1062. HMR_5092
   isoleucine [cytosol] → isoleucine [extracellular]
   Genes: SLC7A2 or SLC7A5 or SLC36A1 or SLC7A1 or SLC43A1 or SLC7A7 or SLC43A2 or SLC3A2

1063. HMR_5815
   isoleucine [extracellular] + Na+ [extracellular] + serine [cytosol] → isoleucine [cytosol] + Na+ [cytosol] + serine [extracellular]
   Genes: SLC7A6

1064. HMR_5511
   isoleucine [cytosol] + serine [extracellular] → isoleucine [extracellular] + serine [cytosol]
   Genes: SLC7A5

1065. HMR_5816
   isoleucine [extracellular] + methionine [cytosol] + Na+ [extracellular] → isoleucine [cytosol] + methionine [extracellular] + Na+ [cytosol]
   Genes: SLC7A6

1066. HMR_5532
   isoleucine [cytosol] + tryptophan [extracellular] → isoleucine [extracellular] + tryptophan [cytosol]
   Genes: SLC7A5 or ABCA1

1067. HMR_5817
   isoleucine [extracellular] + Na+ [extracellular] + tryptophan [cytosol] → isoleucine [cytosol] + Na+ [cytosol] + tryptophan [extracellular]
   Genes: SLC7A6

1068. HMR_5541
   isoleucine [cytosol] + phenylalanine [extracellular] → isoleucine [extracellular] + phenylalanine [cytosol]
   Genes: SLC7A5 or ABCA1

1069. HMR_5818
   isoleucine [extracellular] + Na+ [extracellular] + phenylalanine [cytosol] → isoleucine [cytosol] + Na+ [cytosol] + phenylalanine [extracellular]
   Genes: SLC7A6

1070. HMR_5549
   isoleucine [cytosol] + tyrosine [extracellular] → isoleucine [extracellular] + tyrosine [cytosol]
   Genes: SLC7A5

1071. HMR_5819
   isoleucine [extracellular] + Na+ [extracellular] + tyrosine [cytosol] → isoleucine [cytosol] + Na+ [cytosol] + tyrosine [extracellular]
   Genes: SLC7A6

1072. HMR_5562
   isoleucine [cytosol] + leucine [extracellular] → isoleucine [extracellular] + leucine [cytosol]
   Genes: SLC7A5

1073. HMR_5821
   isoleucine [extracellular] + leucine [cytosol] + Na+ [extracellular] → isoleucine [cytosol] + leucine [extracellular] + Na+ [cytosol]
   Genes: SLC7A6

1074. HMR_5567
   isoleucine [cytosol] + proline [extracellular] → isoleucine [extracellular] + proline [cytosol]
   Genes: SLC7A5

1075. HMR_5822
   isoleucine [extracellular] + Na+ [extracellular] + proline [cytosol] → isoleucine [cytosol] + Na+ [cytosol] + proline [extracellular]
   Genes: SLC7A6

1076. HMR_5574
   isoleucine [cytosol] + valine [extracellular] → isoleucine [extracellular] + valine [cytosol]
   Genes: SLC7A5

1077. HMR_5824
   isoleucine [extracellular] + Na+ [extracellular] + valine [cytosol] → isoleucine [cytosol] + Na+ [cytosol] + valine [extracellular]
   Genes: SLC7A6

1078. HMR_5576
   isoleucine [cytosol] + threonine [extracellular] → isoleucine [extracellular] + threonine [cytosol]
   Genes: SLC7A5

1079. HMR_5825
   isoleucine [extracellular] + Na+ [extracellular] + threonine [cytosol] → isoleucine [cytosol] + Na+ [cytosol] + threonine [extracellular]
   Genes: SLC7A6

1080. HMR_5646
   isoleucine [cytosol] + Na+ [extracellular] + serine [extracellular] → isoleucine [extracellular] + Na+ [cytosol] + serine [cytosol]
   Genes: SLC7A6 or SLC7A5

1081. HMR_5826
   homoserine [cytosol] + isoleucine [extracellular] + Na+ [extracellular] → homoserine [extracellular] + isoleucine [cytosol] + Na+ [cytosol]
   Genes: SLC7A6

1082. HMR_5901
   citrulline [cytosol] + homoserine [extracellular] + Na+ [extracellular] → citrulline [extracellular] + homoserine [cytosol] + Na+ [cytosol]
   Genes: SLC7A6

1083. HMR_5983
   citrulline [extracellular] + valine [cytosol] → citrulline [cytosol] + valine [extracellular]
   Genes: SLC7A9 or SLC7A6

1084. HMR_5876
   citrulline [cytosol] + leucine [extracellular] + Na+ [extracellular] → citrulline [extracellular] + leucine [cytosol] + Na+ [cytosol]
   Genes: SLC7A6

1085. HMR_5984
   citrulline [extracellular] + threonine [cytosol] → citrulline [cytosol] + threonine [extracellular]
   Genes: SLC7A9 or SLC7A6

1086. HMR_5881
   citrulline [cytosol] + Na+ [extracellular] + proline [extracellular] → citrulline [extracellular] + Na+ [cytosol] + proline [cytosol]
   Genes: SLC7A6

1087. HMR_5985
   citrulline [extracellular] + homoserine [cytosol] → citrulline [cytosol] + homoserine [extracellular]
   Genes: SLC7A9 or SLC7A6

1088. HMR_5891
   citrulline [cytosol] + Na+ [extracellular] + valine [extracellular] → citrulline [extracellular] + Na+ [cytosol] + valine [cytosol]
   Genes: SLC7A6

1089. HMR_5986
   citrulline [extracellular] + isoleucine [cytosol] → citrulline [cytosol] + isoleucine [extracellular]
   Genes: SLC7A9 or SLC7A6

1090. HMR_5896
   citrulline [cytosol] + Na+ [extracellular] + threonine [extracellular] → citrulline [extracellular] + Na+ [cytosol] + threonine [cytosol]
   Genes: SLC7A6

1091. (reversible)
   citrulline [extracellular] → citrulline [cytosol]
   Genes: SLC7A2

1092. HMR_5906
   citrulline [cytosol] + isoleucine [extracellular] + Na+ [extracellular] → citrulline [extracellular] + isoleucine [cytosol] + Na+ [cytosol]
   Genes: SLC7A6

1093. (reversible)
   citrulline [extracellular] + lysine [cytosol] → citrulline [cytosol] + lysine [extracellular]
   Genes: SLC7A6 or SLC7A5

1094. (reversible)
   arginine [extracellular] + citrulline [cytosol] → arginine [cytosol] + citrulline [extracellular]
   Genes: SLC7A6 or SLC7A5

1095. (reversible)
   citrulline [extracellular] + histidine [cytosol] → citrulline [cytosol] + histidine [extracellular]
   Genes: SLC7A6 or SLC7A5

1096. HMR_5958
   histidine [extracellular] + serine [cytosol] → histidine [cytosol] + serine [extracellular]
   Genes: SLC7A9 or SLC7A6

1097. HMR_5585
   histidine [cytosol] + ornithine [extracellular] → histidine [extracellular] + ornithine [cytosol]
   Genes: SLC7A6 or SLC7A5

1098. HMR_5959
   histidine [extracellular] + methionine [cytosol] → histidine [cytosol] + methionine [extracellular]
   Genes: SLC7A9 or SLC7A6

1099. HMR_5845
   histidine [cytosol] + Na+ [extracellular] + serine [extracellular] → histidine [extracellular] + Na+ [cytosol] + serine [cytosol]
   Genes: SLC7A6

1100. HMR_5960
   histidine [extracellular] + tryptophan [cytosol] → histidine [cytosol] + tryptophan [extracellular]
   Genes: SLC7A9 or SLC7A6

1101. HMR_5850
   histidine [cytosol] + methionine [extracellular] + Na+ [extracellular] → histidine [extracellular] + methionine [cytosol] + Na+ [cytosol]
   Genes: SLC7A6

1102. HMR_5961
   histidine [extracellular] + phenylalanine [cytosol] → histidine [cytosol] + phenylalanine [extracellular]
   Genes: SLC7A9 or SLC7A6

1103. HMR_5855
   histidine [cytosol] + Na+ [extracellular] + tryptophan [extracellular] → histidine [extracellular] + Na+ [cytosol] + tryptophan [cytosol]
   Genes: SLC7A6

1104. HMR_5962
   histidine [extracellular] + tyrosine [cytosol] → histidine [cytosol] + tyrosine [extracellular]
   Genes: SLC7A9 or SLC7A6

1105. HMR_5860
   histidine [cytosol] + Na+ [extracellular] + phenylalanine [extracellular] → histidine [extracellular] + Na+ [cytosol] + phenylalanine [cytosol]
   Genes: SLC7A6

1106. HMR_5964
   histidine [extracellular] + leucine [cytosol] → histidine [cytosol] + leucine [extracellular]
   Genes: SLC7A9 or SLC7A6

1107. HMR_5865
   histidine [cytosol] + Na+ [extracellular] + tyrosine [extracellular] → histidine [extracellular] + Na+ [cytosol] + tyrosine [cytosol]
   Genes: SLC7A6

1108. HMR_5965
   histidine [extracellular] + proline [cytosol] → histidine [cytosol] + proline [extracellular]
   Genes: SLC7A9 or SLC7A6

1109. HMR_5875
   histidine [cytosol] + leucine [extracellular] + Na+ [extracellular] → histidine [extracellular] + leucine [cytosol] + Na+ [cytosol]
   Genes: SLC7A6

1110. HMR_5967
   histidine [extracellular] + valine [cytosol] → histidine [cytosol] + valine [extracellular]
   Genes: SLC7A9 or SLC7A6

1111. HMR_5880
   histidine [cytosol] + Na+ [extracellular] + proline [extracellular] → histidine [extracellular] + Na+ [cytosol] + proline [cytosol]
   Genes: SLC7A6

1112. HMR_5968
   histidine [extracellular] + threonine [cytosol] → histidine [cytosol] + threonine [extracellular]
   Genes: SLC7A9 or SLC7A6

1113. HMR_5890
   histidine [cytosol] + Na+ [extracellular] + valine [extracellular] → histidine [extracellular] + Na+ [cytosol] + valine [cytosol]
   Genes: SLC7A6

1114. HMR_5969
   histidine [extracellular] + homoserine [cytosol] → histidine [cytosol] + homoserine [extracellular]
   Genes: SLC7A9 or SLC7A6

1115. HMR_5895
   histidine [cytosol] + Na+ [extracellular] + threonine [extracellular] → histidine [extracellular] + Na+ [cytosol] + threonine [cytosol]
   Genes: SLC7A6

1116. HMR_5970
   histidine [extracellular] + isoleucine [cytosol] → histidine [cytosol] + isoleucine [extracellular]
   Genes: SLC7A9 or SLC7A6

1117. HMR_5905
   histidine [cytosol] + isoleucine [extracellular] + Na+ [extracellular] → histidine [extracellular] + isoleucine [cytosol] + Na+ [cytosol]
   Genes: SLC7A6

1118. HMR_6384
   H+ [cytosol] + histidine [extracellular] + Na+ [extracellular] → H+ [extracellular] + histidine [cytosol] + Na+ [cytosol]
   Genes: SLC38A5 or SLC6A14 or SLC38A2

1119. (reversible)
   arginine [extracellular] + histidine [cytosol] → arginine [cytosol] + histidine [extracellular]
   Genes: SLC7A6 or SLC7A5

1120. HMR 9593
   chloride [extracellular] + histidine [extracellular] + 2 Na+ [extracellular] → chloride [cytosol] + histidine [cytosol] + 2 Na+ [cytosol]
   Genes: SLC6A14 or SLC6A9

1121. (reversible)
   histidine [extracellular] → histidine [cytosol]
   Genes: SLC7A2 or SLC7A5 or SLC36A1 or SLC7A1 or SLC43A1 or SLC7A7 or SLC43A2 or SLC3A2

1122. (reversible)
   histidine [extracellular] + lysine [cytosol] → histidine [cytosol] + lysine [extracellular]
   Genes: SLC7A6 or SLC7A5

1123. HMR_5910
   lysine [extracellular] + serine [cytosol] → lysine [cytosol] + serine [extracellular]
   Genes: SLC7A9 or SLC7A6

1124. HMR_5842
   lysine [cytosol] + Na+ [extracellular] + serine [extracellular] → lysine [extracellular] + Na+ [cytosol] + serine [cytosol]
   Genes: SLC7A6 or SLC7A7

1125. HMR_5911
   lysine [extracellular] + methionine [cytosol] → lysine [cytosol] + methionine [extracellular]
   Genes: SLC7A9 or SLC7A6

1126. HMR_5847
   lysine [cytosol] + methionine [extracellular] + Na+ [extracellular] → lysine [extracellular] + methionine [cytosol] + Na+ [cytosol]
   Genes: SLC7A6

1127. HMR_5912
   lysine [extracellular] + tryptophan [cytosol] → lysine [cytosol] + tryptophan [extracellular]
   Genes: SLC7A9 or SLC7A6

1128. HMR_5852
   lysine [cytosol] + Na+ [extracellular] + tryptophan [extracellular] → lysine [extracellular] + Na+ [cytosol] + tryptophan [cytosol]
   Genes: SLC7A6

1129. HMR_5913
   lysine [extracellular] + phenylalanine [cytosol] → lysine [cytosol] + phenylalanine [extracellular]
   Genes: SLC7A9 or SLC7A6

1130. HMR_5857
   lysine [cytosol] + Na+ [extracellular] + phenylalanine [extracellular] → lysine [extracellular] + Na+ [cytosol] + phenylalanine [cytosol]
   Genes: SLC7A6

1131. HMR_5914
   lysine [extracellular] + tyrosine [cytosol] → lysine [cytosol] + tyrosine [extracellular]
   Genes: SLC7A9 or SLC7A6

1132. HMR_5862
   lysine [cytosol] + Na+ [extracellular] + tyrosine [extracellular] → lysine [extracellular] + Na+ [cytosol] + tyrosine [cytosol]
   Genes: SLC7A6

1133. HMR_5916
   leucine [cytosol] + lysine [extracellular] → leucine [extracellular] + lysine [cytosol]
   Genes: SLC7A9 or SLC7A6

1134. HMR_5725
   leucine [extracellular] + Na+ [extracellular] + serine [cytosol] → leucine [cytosol] + Na+ [cytosol] + serine [extracellular]
   Genes: SLC7A6

1135. HMR_5505
   leucine [cytosol] + serine [extracellular] → leucine [extracellular] + serine [cytosol]
   Genes: SLC7A5

1136. HMR_5726
   leucine [extracellular] + methionine [cytosol] + Na+ [extracellular] → leucine [cytosol] + methionine [extracellular] + Na+ [cytosol]
   Genes: SLC7A6

1137. HMR_5526
   leucine [cytosol] + tryptophan [extracellular] → leucine [extracellular] + tryptophan [cytosol]
   Genes: SLC7A5

1138. HMR_5727
   leucine [extracellular] + Na+ [extracellular] + tryptophan [cytosol] → leucine [cytosol] + Na+ [cytosol] + tryptophan [extracellular]
   Genes: SLC7A6

1139. HMR_5535
   leucine [cytosol] + phenylalanine [extracellular] → leucine [extracellular] + phenylalanine [cytosol]
   Genes: SLC7A5 or ABCA1

1140. HMR_5728
   leucine [extracellular] + Na+ [extracellular] + phenylalanine [cytosol] → leucine [cytosol] + Na+ [cytosol] + phenylalanine [extracellular]
   Genes: SLC7A6

1141. HMR_5543
   leucine [cytosol] + tyrosine [extracellular] → leucine [extracellular] + tyrosine [cytosol]
   Genes: SLC7A5

1142. HMR_5729
   leucine [extracellular] + Na+ [extracellular] + tyrosine [cytosol] → leucine [cytosol] + Na+ [cytosol] + tyrosine [extracellular]
   Genes: SLC7A6

1143. HMR_5557
   leucine [cytosol] + proline [extracellular] → leucine [extracellular] + proline [cytosol]
   Genes: SLC7A5

1144. HMR_5731
   leucine [extracellular] + Na+ [extracellular] + proline [cytosol] → leucine [cytosol] + Na+ [cytosol] + proline [extracellular]
   Genes: SLC7A6

1145. HMR_5559
   leucine [cytosol] + valine [extracellular] → leucine [extracellular] + valine [cytosol]
   Genes: SLC7A5

1146. HMR_5733
   leucine [extracellular] + Na+ [extracellular] + valine [cytosol] → leucine [cytosol] + Na+ [cytosol] + valine [extracellular]
   Genes: SLC7A6

1147. HMR_5560
   leucine [cytosol] + threonine [extracellular] → leucine [extracellular] + threonine [cytosol]
   Genes: SLC7A5

1148. HMR_5734
   leucine [extracellular] + Na+ [extracellular] + threonine [cytosol] → leucine [cytosol] + Na+ [cytosol] + threonine [extracellular]
   Genes: SLC7A6

1149. HMR_5640
   leucine [cytosol] + Na+ [extracellular] + serine [extracellular] → leucine [extracellular] + Na+ [cytosol] + serine [cytosol]
   Genes: SLC7A6 or SLC7A5

1150. HMR_5735
   homoserine [cytosol] + leucine [extracellular] + Na+ [extracellular] → homoserine [extracellular] + leucine [cytosol] + Na+ [cytosol]
   Genes: SLC7A6

1151. HMR_6379
   homoserine [extracellular] + Na+ [extracellular] → homoserine [cytosol] + Na+ [cytosol]
   Genes: SLC7A2 or SLC7A1

1152. HMR_5690
   homoserine [cytosol] + Na+ [extracellular] + phenylalanine [extracellular] → homoserine [extracellular] + Na+ [cytosol] + phenylalanine [cytosol]
   Genes: SLC7A6

1153. HMR_6383
   H+ [cytosol] + homoserine [extracellular] + Na+ [extracellular] → H+ [extracellular] + homoserine [cytosol] + Na+ [cytosol]
   Genes: SLC7A2 or SLC7A1

1154. HMR_5705
   homoserine [cytosol] + Na+ [extracellular] + tyrosine [extracellular] → homoserine [extracellular] + Na+ [cytosol] + tyrosine [cytosol]
   Genes: SLC7A6

1155. (reversible)
   homoserine [extracellular] + serine [cytosol] → homoserine [cytosol] + serine [extracellular]
   Genes: SLC7A5

1156. HMR_5750
   homoserine [cytosol] + Na+ [extracellular] + proline [extracellular] → homoserine [extracellular] + Na+ [cytosol] + proline [cytosol]
   Genes: SLC7A6

1157. (reversible)
   homoserine [extracellular] + methionine [cytosol] → homoserine [cytosol] + methionine [extracellular]
   Genes: SLC7A5

1158. HMR_5780
   homoserine [cytosol] + Na+ [extracellular] + valine [extracellular] → homoserine [extracellular] + Na+ [cytosol] + valine [cytosol]
   Genes: SLC7A6

1159. (reversible)
   homoserine [extracellular] + tryptophan [cytosol] → homoserine [cytosol] + tryptophan [extracellular]
   Genes: SLC7A5 or ABCA1

1160. HMR_5795
   homoserine [cytosol] + Na+ [extracellular] + threonine [extracellular] → homoserine [extracellular] + Na+ [cytosol] + threonine [cytosol]
   Genes: SLC7A6

1161. (reversible)
   homoserine [extracellular] + phenylalanine [cytosol] → homoserine [cytosol] + phenylalanine [extracellular]
   Genes: SLC7A5 or ABCA1

1162. HMR_5921
   homoserine [cytosol] + lysine [extracellular] → homoserine [extracellular] + lysine [cytosol]
   Genes: SLC7A9 or SLC7A6

1163. (reversible)
   homoserine [extracellular] + tyrosine [cytosol] → homoserine [cytosol] + tyrosine [extracellular]
   Genes: SLC7A5

1164. HMR_5953
   homoserine [cytosol] + ornithine [extracellular] → homoserine [extracellular] + ornithine [cytosol]
   Genes: SLC7A9 or SLC7A6

1165. (reversible)
   homoserine [extracellular] + leucine [cytosol] → homoserine [cytosol] + leucine [extracellular]
   Genes: SLC7A5

1166. (reversible)
   glycine [extracellular] + homoserine [cytosol] → glycine [cytosol] + homoserine [extracellular]
   Genes: SLC7A5

1167. (reversible)
   homoserine [extracellular] + proline [cytosol] → homoserine [cytosol] + proline [extracellular]
   Genes: SLC7A5

1168. (reversible)
   alanine [extracellular] + homoserine [cytosol] → alanine [cytosol] + homoserine [extracellular]
   Genes: SLC7A5

1169. (reversible)
   homoserine [extracellular] + valine [cytosol] → homoserine [cytosol] + valine [extracellular]
   Genes: SLC7A5

1170. (reversible)
   glutamine [extracellular] + homoserine [cytosol] → glutamine [cytosol] + homoserine [extracellular]
   Genes: SLC7A5

1171. (reversible)
   homoserine [extracellular] + threonine [cytosol] → homoserine [cytosol] + threonine [extracellular]
   Genes: SLC7A5

1172. (reversible)
   cysteine [extracellular] + homoserine [cytosol] → cysteine [cytosol] + homoserine [extracellular]
   Genes: SLC7A5

1173. (reversible)
   homoserine [extracellular] + isoleucine [cytosol] → homoserine [cytosol] + isoleucine [extracellular]
   Genes: SLC7A5

1174. (reversible)
   asparagine [extracellular] + homoserine [cytosol] → asparagine [cytosol] + homoserine [extracellular]
   Genes: SLC7A5

1175. HMR_5902
   isoleucine [extracellular] + lysine [cytosol] + Na+ [extracellular] → isoleucine [cytosol] + lysine [extracellular] + Na+ [cytosol]
   Genes: SLC7A6

1176. HMR_5661
   isoleucine [cytosol] + methionine [extracellular] + Na+ [extracellular] → isoleucine [extracellular] + methionine [cytosol] + Na+ [cytosol]
   Genes: SLC7A6 or SLC7A5

1177. HMR_5904
   isoleucine [extracellular] + Na+ [extracellular] + ornithine [cytosol] → isoleucine [cytosol] + Na+ [cytosol] + ornithine [extracellular]
   Genes: SLC7A6

1178. HMR_5676
   isoleucine [cytosol] + Na+ [extracellular] + tryptophan [extracellular] → isoleucine [extracellular] + Na+ [cytosol] + tryptophan [cytosol]
   Genes: SLC7A6 or SLC7A5

1179. HMR_9594
   chloride [extracellular] + isoleucine [extracellular] + 2 Na+ [extracellular] → chloride [cytosol] + isoleucine [cytosol] + 2 Na+ [cytosol]
   Genes: SLC6A14 or SLC6A9

1180. HMR_5691
   isoleucine [cytosol] + Na+ [extracellular] + phenylalanine [extracellular] → isoleucine [extracellular] + Na+ [cytosol] + phenylalanine [cytosol]
   Genes: SLC7A6

1181. (reversible)
   isoleucine [extracellular] → isoleucine [cytosol]
   Genes: SLC7A2 or SLC7A5 or SLC36A1 or SLC7A1 or SLC43A1 or SLC7A7 or SLC43A2 or SLC3A2

1182. HMR_5706
   isoleucine [cytosol] + Na+ [extracellular] + tyrosine [extracellular] → isoleucine [extracellular] + Na+ [cytosol] + tyrosine [cytosol]
   Genes: SLC7A6

1183. (reversible)
   isoleucine [extracellular] + serine [cytosol] → isoleucine [cytosol] + serine [extracellular]
   Genes: SLC7A5

1184. HMR_5736
   isoleucine [cytosol] + leucine [extracellular] + Na+ [extracellular] → isoleucine [extracellular] + leucine [cytosol] + Na+ [cytosol]
   Genes: SLC7A6

1185. (reversible)
   isoleucine [extracellular] + methionine [cytosol] → isoleucine [cytosol] + methionine [extracellular]
   Genes: SLC7A5

1186. HMR_5751
   isoleucine [cytosol] + Na+ [extracellular] + proline [extracellular] → isoleucine [extracellular] + Na+ [cytosol] + proline [cytosol]
   Genes: SLC7A6

1187. (reversible)
   isoleucine [extracellular] + tryptophan [cytosol] → isoleucine [cytosol] + tryptophan [extracellular]
   Genes: SLC7A5 or ABCA1

1188. HMR_5781
   isoleucine [cytosol] + Na+ [extracellular] + valine [extracellular] → isoleucine [extracellular] + Na+ [cytosol] + valine [cytosol]
   Genes: SLC7A6

1189. (reversible)
   isoleucine [extracellular] + phenylalanine [cytosol] → isoleucine [cytosol] + phenylalanine [extracellular]
   Genes: SLC7A5 or ABCA1

1190. HMR_5796
   isoleucine [cytosol] + Na+ [extracellular] + threonine [extracellular] → isoleucine [extracellular] + Na+ [cytosol] + threonine [cytosol]
   Genes: SLC7A6

1191. (reversible)
   isoleucine [extracellular] + tyrosine [cytosol] → isoleucine [cytosol] + tyrosine [extracellular]
   Genes: SLC7A5

1192. HMR_5922
   isoleucine [cytosol] + lysine [extracellular] → isoleucine [extracellular] + lysine [cytosol]
   Genes: SLC7A9 or SLC7A6

1193. (reversible)
   isoleucine [extracellular] + leucine [cytosol] → isoleucine [cytosol] + leucine [extracellular]
   Genes: SLC7A5

1194. HMR_5954
   isoleucine [cytosol] + ornithine [extracellular] → isoleucine [extracellular] + ornithine [cytosol]
   Genes: SLC7A9 or SLC7A6

1195. (reversible)
   isoleucine [extracellular] + proline [cytosol] → isoleucine [cytosol] + proline [extracellular]
   Genes: SLC7A5

1196. (reversible)
   glycine [extracellular] + isoleucine [cytosol] → glycine [cytosol] + isoleucine [extracellular]
   Genes: SLC7A5

1197. (reversible)
   isoleucine [extracellular] + valine [cytosol] → isoleucine [cytosol] + valine [extracellular]
   Genes: SLC7A5

1198. (reversible)
   alanine [extracellular] + isoleucine [cytosol] → alanine [cytosol] + isoleucine [extracellular]
   Genes: SLC7A5

1199. (reversible)
   isoleucine [extracellular] + threonine [cytosol] → isoleucine [cytosol] + threonine [extracellular]
   Genes: SLC7A5

1200. (reversible)
   glutamine [extracellular] + isoleucine [cytosol] → glutamine [cytosol] + isoleucine [extracellular]
   Genes: SLC7A5

1201. (reversible)
   cysteine [extracellular] + isoleucine [cytosol] → cysteine [cytosol] + isoleucine [extracellular]
   Genes: SLC7A5

1202. (reversible)
   asparagine [extracellular] + isoleucine [cytosol] → asparagine [cytosol] + isoleucine [extracellular]
   Genes: SLC7A5

1203. HMR_5091
   threonine [extracellular] → threonine [cytosol]
   Genes: SLC7A2 or SLC7A5 or SLC36A1 or SLC7A1 or SLC43A1 or SLC7A7 or SLC43A2 or SLC3A2

1204. HMR_5530
   threonine [cytosol] + tryptophan [extracellular] → threonine [extracellular] + tryptophan [cytosol]
   Genes: SLC7A5 or ABCA1

1205. HMR_5326
   Na+ [extracellular] + threonine [extracellular] → Na+ [cytosol] + threonine [cytosol]
   Genes: SLC6A14 or SLC38A1 or SLC38A2

1206. HMR_5547
   threonine [cytosol] + tyrosine [extracellular] → threonine [extracellular] + tyrosine [cytosol]
   Genes: SLC7A5

1207. HMR_5509
   serine [cytosol] + threonine [extracellular] → serine [extracellular] + threonine [cytosol]
   Genes: SLC7A5

1208. HMR_5079
   serine [extracellular] → serine [cytosol]
   Genes: SLC7A2 or SLC7A5 or SLC36A1 or SLC7A1 or SLC43A1 or SLC7A7 or SLC43A2 or SLC3A2

1209. HMR_5501
   serine [cytosol] + tryptophan [extracellular] → serine [extracellular] + tryptophan [cytosol]
   Genes: SLC7A5

1210. HMR_5500
   methionine [cytosol] + serine [extracellular] → methionine [extracellular] + serine [cytosol]
   Genes: SLC7A5

1211. HMR_5650
   methionine [extracellular] + Na+ [extracellular] + serine [cytosol] → methionine [cytosol] + Na+ [cytosol] + serine [extracellular]
   Genes: SLC7A6 or SLC7A5

1212. HMR_5512
   methionine [cytosol] + tryptophan [extracellular] → methionine [extracellular] + tryptophan [cytosol]
   Genes: SLC7A5

1213. HMR_5651
   methionine [extracellular] + Na+ [extracellular] + tryptophan [cytosol] → methionine [cytosol] + Na+ [cytosol] + tryptophan [extracellular]
   Genes: SLC7A6 or SLC7A5

1214. HMR_5514
   methionine [cytosol] + tyrosine [extracellular] → methionine [extracellular] + tyrosine [cytosol]
   Genes: SLC7A5

1215. HMR_5652
   methionine [extracellular] + Na+ [extracellular] + phenylalanine [cytosol] → methionine [cytosol] + Na+ [cytosol] + phenylalanine [extracellular]
   Genes: SLC7A6 or SLC7A5

1216. HMR_5519
   methionine [cytosol] + valine [extracellular] → methionine [extracellular] + valine [cytosol]
   Genes: SLC7A5

1217. HMR_5653
   methionine [extracellular] + Na+ [extracellular] + tyrosine [cytosol] → methionine [cytosol] + Na+ [cytosol] + tyrosine [extracellular]
   Genes: SLC7A6 or SLC7A5

1218. HMR_5520
   methionine [cytosol] + threonine [extracellular] → methionine [extracellular] + threonine [cytosol]
   Genes: SLC7A5

1219. HMR_5655
   leucine [cytosol] + methionine [extracellular] + Na+ [extracellular] → leucine [extracellular] + methionine [cytosol] + Na+ [cytosol]
   Genes: SLC7A6 or SLC7A5

1220. HMR_5872
   leucine [extracellular] + lysine [cytosol] + Na+ [extracellular] → leucine [cytosol] + lysine [extracellular] + Na+ [cytosol]
   Genes: SLC7A6

1221. HMR_5670
   leucine [cytosol] + Na+ [extracellular] + tryptophan [extracellular] → leucine [extracellular] + Na+ [cytosol] + tryptophan [cytosol]
   Genes: SLC7A6 or SLC7A5

1222. HMR_5874
   leucine [extracellular] + Na+ [extracellular] + ornithine [cytosol] → leucine [cytosol] + Na+ [cytosol] + ornithine [extracellular]
   Genes: SLC7A6

1223. HMR_5685
   leucine [cytosol] + Na+ [extracellular] + phenylalanine [extracellular] → leucine [extracellular] + Na+ [cytosol] + phenylalanine [cytosol]
   Genes: SLC7A6

1224. HMR_9595
   chloride [extracellular] + leucine [extracellular] + 2 Na+ [extracellular] → chloride [cytosol] + leucine [cytosol] + 2 Na+ [cytosol]
   Genes: SLC6A14 or SLC6A9

1225. HMR_5700
   leucine [cytosol] + Na+ [extracellular] + tyrosine [extracellular] → leucine [extracellular] + Na+ [cytosol] + tyrosine [cytosol]
   Genes: SLC7A6

1226. (reversible)
   leucine [extracellular] → leucine [cytosol]
   Genes: SLC7A2 or SLC7A5 or SLC36A1 or SLC7A1 or SLC43A1 or SLC7A7 or SLC43A2 or SLC3A2

1227. HMR_5746
   leucine [cytosol] + Na+ [extracellular] + proline [extracellular] → leucine [extracellular] + Na+ [cytosol] + proline [cytosol]
   Genes: SLC7A6

1228. (reversible)
   leucine [extracellular] + serine [cytosol] → leucine [cytosol] + serine [extracellular]
   Genes: SLC7A5

1229. HMR_5776
   leucine [cytosol] + Na+ [extracellular] + valine [extracellular] → leucine [extracellular] + Na+ [cytosol] + valine [cytosol]
   Genes: SLC7A6

1230. (reversible)
   leucine [extracellular] + methionine [cytosol] → leucine [cytosol] + methionine [extracellular]
   Genes: SLC7A5 or SLC3A2

1231. HMR_5791
   leucine [cytosol] + Na+ [extracellular] + threonine [extracellular] → leucine [extracellular] + Na+ [cytosol] + threonine [cytosol]
   Genes: SLC7A6

1232. (reversible)
   leucine [extracellular] + tryptophan [cytosol] → leucine [cytosol] + tryptophan [extracellular]
   Genes: SLC7A5

1233. HMR_5948
   leucine [cytosol] + ornithine [extracellular] → leucine [extracellular] + ornithine [cytosol]
   Genes: SLC7A9 or SLC7A6

Subsystem: Transport, extracellular